Protein lipoylation via endogenous pathway in Gloeothece citriformis PCC 7424

Class: Protein modification. Proteins placed by automatic annotation (unreviewed entries).

Sub-pathway: protein N(6)-(lipoyl)lysine from octanoyl-[acyl-carrier-protein]
Step 1 of 2: lipoyl(octanoyl) transferase (EC 2.3.1.181). Genes: lipB (PCC7424_4188, B7KLI6)
  octanoyl-[ACP] + L-lysyl-[protein] = N(6)-octanoyl-L-lysyl-[protein] + holo-[ACP] + H(+) [RHEA:17665]
Step 2 of 2: lipoyl synthase (EC 2.8.1.8). Genes: lipA (PCC7424_3346, B7KE45), lipA (PCC7424_1107, B7KJV9)
  [[Fe-S] cluster scaffold protein carrying a second [4Fe-4S](2+) cluster] + N(6)-octanoyl-L-lysyl-[protein] + 2 oxidized [2Fe-2S]-[ferredoxin] + 2 S-adenosyl-L-methionine + 4 H(+) = [[Fe-S] cluster scaffold protein] + N(6)-[(R)-dihydrolipoyl]-L-lysyl-[protein] + 4 Fe(3+) + 2 hydrogen sulfide + 2 5'-deoxyadenosine + 2 L-methionine + 2 reduced [2Fe-2S]-[ferredoxin] [RHEA:16585]
